Spermidine biosynthesis in Solimicrobium silvestre

Class: Amine and polyamine biosynthesis. Proteins placed by automatic annotation (unreviewed entries).

Sub-pathway: spermidine from putrescine
Step 1 of 1: spermidine synthase (EC 2.5.1.16). Genes: speE (S2091_0699, A0A2S9H494)
  S-adenosyl 3-(methylsulfanyl)propylamine + putrescine = S-methyl-5'-thioadenosine + spermidine + H(+) [RHEA:12721]
